Glyoxylate and dicarboxylate metabolism - Zonotrichia albicollis (white-throated sparrow)
KEGG pathway zab00630
Organism: Zonotrichia albicollis (white-throated sparrow) (Eukaryotes > Animals > Birds > Passeriformes)
The steps and any description are KEGG's general ones. This genome's genes are matched to them by orthology.
Class: Metabolism > Carbohydrate metabolism

Propanoyl-CoA metabolism, propanoyl-CoA => succinyl-CoA (module M00741, complete in this genome):
1) Propanoyl-CoA => (S)-Methylmalonyl-CoA. ATP + Propanoyl-CoA + HCO3- <=> ADP + Orthophosphate + (S)-Methylmalonyl-CoA (R01859, EC 6.4.1.3). Catalysed by propionyl-CoA carboxylase alpha subunit: PCCA (102074830); propionyl-CoA carboxylase beta subunit: PCCB (102062602).
2) (S)-Methylmalonyl-CoA => (R)-Methylmalonyl-CoA. (R)-Methylmalonyl-CoA <=> (S)-Methylmalonyl-CoA (R02765, EC 5.1.99.1). Catalysed by methylmalonyl-CoA/ethylmalonyl-CoA epimerase: MCEE (102060687).
3) (R)-Methylmalonyl-CoA <=> Succinyl-CoA (R00833, EC 5.4.99.2). Catalysed by methylmalonyl-CoA mutase: MMUT (102065229).

Photorespiration (module M00532, partly present):
1) D-Ribulose 1,5-bisphosphate => 2-Phosphoglycolate + 3-Phospho-D-glycerate. Reaction R03140. No gene is listed for this step.
2) 2-Phosphoglycolate => Glycolate. Reaction R01334. No gene is listed for this step.
3) Glycolate + Oxygen <=> Glyoxylate + Hydrogen peroxide (R00475, EC 1.1.3.15). Catalysed by (S)-2-hydroxy-acid oxidase: HAO1 (102069583), HAO2 (102062700).
4) Hydrogen peroxide => Oxygen. 2 Hydrogen peroxide <=> Oxygen + 2 H2O (R00009, EC 1.11.1.6). Catalysed by catalase: CAT (102066385).
5) From the product of step 3: Glyoxylate + L-Glutamate => 2-Oxoglutarate + Glycine. Glycine + 2-Oxoglutarate <=> Glyoxylate + L-Glutamate (R00372, EC 2.6.1.44). Catalysed by alanine-glyoxylate transaminase / serine-glyoxylate transaminase / serine-pyruvate transaminase: AGXT (102067486).
Alternative to step 5: Glyoxylate => Glycine. L-Alanine + Glyoxylate <=> Pyruvate + Glycine (R00369, EC 2.6.1.44). Catalysed by alanine-glyoxylate transaminase / serine-glyoxylate transaminase / serine-pyruvate transaminase: AGXT.
6) Glycine => L-Serine. 5,10-Methylenetetrahydrofolate + Glycine + H2O <=> Tetrahydrofolate + L-Serine (R00945, EC 2.1.2.1). Catalysed by glycine hydroxymethyltransferase: SHMT1 (102067393).
7) L-Serine + Glyoxylate <=> Hydroxypyruvate + Glycine (R00588, EC 2.6.1.45). Catalysed by alanine-glyoxylate transaminase / serine-glyoxylate transaminase / serine-pyruvate transaminase: AGXT.
8) Hydroxypyruvate => D-Glycerate. Reaction R01388 or R01392. No gene is listed for this step.
9) D-Glycerate => 3-Phospho-D-glycerate. Reaction R01514. No gene is listed for this step.
10) From the product of step 7: Glycine => Ammonia. Glycine + Tetrahydrofolate + NAD+ <=> 5,10-Methylenetetrahydrofolate + Ammonia + CO2 + NADH + H+ (R01221, EC 1.4.1.27). Catalysed by glycine cleavage system P protein (glycine dehydrogenase): GLDC (102073237); dihydrolipoyl dehydrogenase: DLD (102071694); glycine cleavage system T protein (aminomethyltransferase): AMT (102060435); glycine cleavage system H protein: GCSH (102064310).

Further reactions:
Acetyl-CoA => Acetoacetyl-CoA. 2 Acetyl-CoA <=> CoA + Acetoacetyl-CoA (R00238, EC 2.3.1.9). Catalysed by acetyl-CoA C-acetyltransferase: ACAT2 (102062706), ACAT1 (102064850).
(2S)-Ethylmalonyl-CoA <=> (2R)-Ethylmalonyl-CoA (R09979, EC 5.1.99.1). Catalysed by methylmalonyl-CoA/ethylmalonyl-CoA epimerase: MCEE.
Citrate <=> cis-Aconitate. Citrate <=> cis-Aconitate + H2O (R01325, EC 4.2.1.3). Catalysed by aconitate hydratase: ACO2 (102072598), ACO1 (102062665).
cis-Aconitate <=> Isocitrate. Isocitrate <=> cis-Aconitate + H2O (R01900, EC 4.2.1.3). Catalysed by aconitate hydratase: ACO2, ACO1.
(S)-Malate <=> Oxaloacetate. (S)-Malate + NAD+ <=> Oxaloacetate + NADH + H+ (R00342, EC 1.1.1.37). Catalysed by malate dehydrogenase: MDH1 (102074162); malate dehydrogenase: MDH2 (102062976).
L-Glutamate => L-Glutamine. ATP + L-Glutamate + Ammonia <=> ADP + Orthophosphate + L-Glutamine (R00253, EC 6.3.1.2). Catalysed by glutamine synthetase: 102068766, GLUL (102072733).
Hydroxypyruvate <=> 2-Hydroxy-3-oxopropanoate (R01394, EC 5.3.1.22). Catalysed by hydroxypyruvate isomerase: HYI (102075167).
D-Glycerate => 2-Phospho-D-glycerate. D-Glycerate + ATP <=> 2-Phospho-D-glycerate + ADP (R08572, EC 2.7.1.165). Catalysed by glycerate 2-kinase: GLYCTK (102066778).
Acetate => Acetyl-CoA. ATP + Acetate + CoA <=> AMP + Diphosphate + Acetyl-CoA (R00235, EC 6.2.1.1). Catalysed by acetyl-CoA synthetase: ACSS1 (102073580), ACSS2 (102070249), 102070577.
4-Hydroxy-2-oxoglutarate <=> Pyruvate + Glyoxylate (R00470, EC 4.1.3.16). Catalysed by 4-hydroxy-2-oxoglutarate aldolase: HOGA1 (102062750).
N-Formylderivatives => Formate. L-Formylkynurenine + H2O <=> Formate + L-Kynurenine (R01959, EC 3.5.1.9). Catalysed by arylformamidase: AFMID (102071264).

Modules complete in this genome:
Propanoyl-CoA metabolism, propanoyl-CoA => succinyl-CoA (M00741)
Glycine cleavage system (M00621)
